A KEGG organism pathway
Organism: Vulpes lagopus (Arctic fox) (Eukaryotes > Animals > Mammals > Carnivora)
The steps and any description are KEGG's general ones. This genome's genes are matched to them by orthology.

## Genes
- PTEN (121475822): phosphatidylinositol 3,4,5-trisphosphate 3-phosphatase and dual-specificity protein phosphatase PTEN isoform X1 [K01110; EC 3.1.3.16, 3.1.3.48, 3.1.3.67]
- CDKN1B (121480271): cyclin-dependent kinase inhibitor 1B [K06624]
- TIMP3 (121491128): metalloproteinase inhibitor 3 [K16866]
- KRAS (121479900): GTPase KRas isoform X1 [K07827]
- CDK6 (121474633): cyclin-dependent kinase 6 [K02091; EC 2.7.11.22]
- CDC25A (121494228): M-phase inducer phosphatase 1 isoform X1 [K06645; EC 3.1.3.48]
- CDC25B (121478351): M-phase inducer phosphatase 2 isoform X1 [K05866; EC 3.1.3.48]
- CDC25C (121494351): M-phase inducer phosphatase 3 isoform X1 [K05867; EC 3.1.3.48]
- HMGA2 (121491297): high mobility group protein HMGI-C [K09283]
- CCND1 (121501724): G1/S-specific cyclin-D1 [K04503]
- CCND2 (121479990): G1/S-specific cyclin-D2 [K10151]
- CCNE1 (121476479): G1/S-specific cyclin-E1 isoform X1 [K06626]
- CCNE2 (121498848): G1/S-specific cyclin-E2 isoform X1 [K06626]
- CRK (121473371): adapter molecule crk isoform X1 [K04438]
- CRKL (121475542): crk-like protein [K04438]
- HDAC5 (121473319): histone deacetylase 5 isoform X1 [K11406; EC 3.5.1.98]
- HDAC4 (121497965): histone deacetylase 4 isoform X1 [K11406; EC 3.5.1.98]
- FOXP1 (121496253): forkhead box protein P1 isoform X1 [K23582]
- PIM1 (121473740): serine/threonine-protein kinase pim-1 [K04702; EC 2.7.11.1]
- MET (121474658): hepatocyte growth factor receptor isoform X1 [K05099; EC 2.7.10.1]
- DNMT3A (121490543): LOW QUALITY PROTEIN: DNA (cytosine-5)-methyltransferase 3A [K17398; EC 2.1.1.37]
- DNMT3B (121478321): DNA (cytosine-5)-methyltransferase 3B isoform X1 [K17399; EC 2.1.1.37]
- MCL1 (121490958): induced myeloid leukemia cell differentiation protein Mcl-1 isoform X1 [K02539]
- EGFR (121471236): epidermal growth factor receptor [K04361; EC 2.7.10.1]
- VEGFA (121486776): vascular endothelial growth factor A [K05448]
- ZEB1 (121496557): zinc finger E-box-binding homeobox 1 isoform X1 [K09299]
- TGFB2 (121471376): transforming growth factor beta-2 proprotein isoform X1 [K13376]
- EZR (121482853): ezrin isoform X1 [K08007]
- PDCD4 (121485174): programmed cell death protein 4 [K16865]
- CREBBP (121486664): CREB-binding protein [K04498; EC 2.3.1.48]
- EP300 (121490691): histone acetyltransferase p300 isoform X1 [K04498; EC 2.3.1.48]
- TPM1 (121480352): tropomyosin alpha-1 chain isoform X1 [K10373]
- SPRY2 (121477104): protein sprouty homolog 2 isoform X1 [K17383]
- BCL2 (121481811): apoptosis regulator Bcl-2 isoform X1 [K02161]
- SERPINB5 (121482119): serpin B5 isoform X1 [K10139]
- ST14 (121500680): suppressor of tumorigenicity 14 protein isoform X1 [K08670; EC 3.4.21.109]
- 121491956: cytochrome P450 1B1 [K07410; EC 1.14.14.1]
- MTOR (121496713): serine/threonine-protein kinase mTOR [K07203; EC 2.7.11.1]
- RPTOR (121472564): regulatory-associated protein of mTOR isoform X1 [K07204]
- 121477768: 1,25-dihydroxyvitamin D(3) 24-hydroxylase, mitochondrial [K07436; EC 1.14.15.16]
- ERBB2 (121473120): receptor tyrosine-protein kinase erbB-2 isoform X1 [K05083; EC 2.7.10.1]
- ERBB3 (121490972): receptor tyrosine-protein kinase erbB-3 [K05084; EC 2.7.10.1]
- ABL1 (121472660): tyrosine-protein kinase ABL1 isoform X1 [K06619; EC 2.7.10.2]
- TP63 (121477559): tumor protein 63 isoform X1 [K10149]
- ZEB2 (121481964): zinc finger E-box-binding homeobox 2 isoform X1 [K23560]
- FSCN1 (121488169): fascin [K23551]
- RASSF1 (121494626): ras association domain-containing protein 1 isoform X1 [K09850]
- HOXD10 (121501282): homeobox protein Hox-D10 [K09295]
- DDIT4 (121486090): DNA damage-inducible transcript 4 protein [K08270]
- BMF (121484862): bcl-2-modifying factor isoform X1 [K17460]
- PAK4 (121484060): serine/threonine-protein kinase PAK 4 [K05734; EC 2.7.11.1]
- MMP9 (121478135): matrix metalloproteinase-9 [K01403; EC 3.4.24.35]
- SLC7A1 (121497974): high affinity cationic amino acid transporter 1 [K13863]
- 121482983: cyclin-G1-like [K10145]
- 121476352: LOW QUALITY PROTEIN: cyclin-G1-like [K10145]
- CCNG1 (121487589): cyclin-G1 [K10145]
- 121487843: LOW QUALITY PROTEIN: cyclin-G1-like [K10145]
- HMOX1 (121492112): heme oxygenase 1 [K00510; EC 1.14.14.18]
- STMN1 (121496508): stathmin [K04381]
- STAT3 (121473042): signal transducer and activator of transcription 3 isoform X1 [K04692]
- MYC (121499098): myc proto-oncogene protein isoform X1 [K04377]
- CASP3 (121489913): caspase-3 isoform X1 [K02187; EC 3.4.22.56]
- HRAS (121472124): GTPase HRas isoform X1 [K02833]
- NRAS (121491321): GTPase NRas [K07828]
- DNMT1 (121495775): DNA (cytosine-5)-methyltransferase 1 [K00558; EC 2.1.1.37]
- APC (121489860): adenomatous polyposis coli protein isoform X1 [K02085]
- APC2 (121495587): adenomatous polyposis coli protein 2 isoform X1 [K02085]
- IRS1 (121496830): insulin receptor substrate 1 [K16172]
- 121481416: phosphoinositide-3-kinase regulatory subunit alpha/beta/delta [K02649]
- PIK3R1 (121496480): phosphatidylinositol 3-kinase regulatory subunit alpha isoform X1 [K02649]
- PIK3R2 (121494738): phosphatidylinositol 3-kinase regulatory subunit beta [K02649]
- MAPK7 (121499670): mitogen-activated protein kinase 7 [K04464; EC 2.7.11.24]
- PIK3CA (121477352): phosphatidylinositol 4,5-bisphosphate 3-kinase catalytic subunit alpha isoform [K00922; EC 2.7.1.153]
- PIK3CB (121478805): phosphatidylinositol 4,5-bisphosphate 3-kinase catalytic subunit beta isoform [K00922; EC 2.7.1.153]
- PIK3CD (121499678): phosphatidylinositol 4,5-bisphosphate 3-kinase catalytic subunit delta isoform isoform X1 [K00922; EC 2.7.1.153]
- HNRNPK (121484233): heterogeneous nuclear ribonucleoprotein K isoform X1 [K12886]
- RECK (121495965): reversion-inducing cysteine-rich protein with Kazal motifs isoform X1 [K17461]
- E2F3 (121500795): transcription factor E2F3 [K06620]
- IRS2 (121476873): insulin receptor substrate 2 isoform X1 [K07187]
- NOTCH1 (121472943): neurogenic locus notch homolog protein 1 [K02599]
- NOTCH2 (121490555): neurogenic locus notch homolog protein 2 [K20994]
- NOTCH3 (121495306): neurogenic locus notch homolog protein 3 [K20995]
- NOTCH4 (121492778): neurogenic locus notch homolog protein 4 isoform X1 [K20996]
- BMI1 (121497537): polycomb complex protein BMI-1 [K11459]
- MMP16 (121499110): matrix metalloproteinase-16 [K07996; EC 3.4.24.-]
- ATM (121500044): serine-protein kinase ATM [K04728; EC 2.7.11.1]
- SOCS1 (121487606): suppressor of cytokine signaling 1 [K04694]
- CD44 (121472197): CD44 antigen isoform X1 [K06256]
- DICER1 (121492913): endoribonuclease Dicer [K11592; EC 3.1.26.-]
- FZD3 (121498183): frizzled-3 isoform X1 [K02329]
- ITGA5 (121479922): integrin alpha-5 [K06484]
- RDX (121500178): radixin isoform X1 [K05762]
- RHOA (121494185): transforming protein RhoA [K04513]
- PLAU (121488315): urokinase-type plasminogen activator [K01348; EC 3.4.21.73]
- BAK1 (121497413): bcl-2 homologous antagonist/killer isoform X1 [K14021]
- ZFPM2 (121498499): zinc finger protein ZFPM2 isoform X1 [K17442]
- ITGB3 (121473834): integrin beta-3 isoform X1 [K06493]
- UBE2I (121487610): SUMO-conjugating enzyme UBC9 [K10577]
- 121472586: LOW QUALITY PROTEIN: SUMO-conjugating enzyme UBC9-like [K10577]
- SOX4 (121500521): transcription factor SOX-4 [K23581]
- TNR (121499751): tenascin-R [K06252]
- TNXB (121500730): tenascin-X isoform X1 [K06252]
- TNN (121494690): tenascin-N [K06252]
- TNC (121495323): tenascin isoform X1 [K06252]
- ABCB1 (121475099): ATP-dependent translocase ABCB1 isoform X1 [K05658; EC 7.6.2.2]
- ABCC1 (121486489): multidrug resistance-associated protein 1 [K05665; EC 7.6.2.3]
- BRCA1 (121472899): breast cancer type 1 susceptibility protein isoform X1 [K10605; EC 2.3.2.27]
- CDKN1A (121473591): cyclin-dependent kinase inhibitor 1 [K06625]
- EFNA5 (121489215): ephrin-A5 isoform X1 [K05462]
- EFNA3 (121485809): ephrin-A3 isoform X1 [K05462]
- EFNA2 (121494203): ephrin-A2 [K05462]
- EFNA1 (121495905): ephrin-A1 [K05462]
- THBS1 (121479866): thrombospondin-1 [K16857]
- IGF2BP1 (121473676): insulin-like growth factor 2 mRNA-binding protein 1 isoform X1 [K17391]
- TRIM71 (121478575): E3 ubiquitin-protein ligase TRIM71 [K12035; EC 2.3.2.27]
- NFKB1 (121492781): nuclear factor NF-kappa-B p105 subunit isoform X1 [K02580]
- IKBKB (121489510): inhibitor of nuclear factor kappa-B kinase subunit beta isoform X1 [K07209; EC 2.7.11.10]
- PTGS2 (121497643): prostaglandin G/H synthase 2 [K11987; EC 1.14.99.1]
- MAPK1 (121475510): mitogen-activated protein kinase 1 [K04371; EC 2.7.11.24]
- MAPK3 (121486545): mitogen-activated protein kinase 3 [K04371; EC 2.7.11.24]
- PRKCA (121473288): protein kinase C alpha type isoform X1 [K02677; EC 2.7.11.13]
- PRKCB (121487652): protein kinase C beta type isoform X1 [K19662; EC 2.7.11.13]
- PRKCG (121480810): protein kinase C gamma type [K19663; EC 2.7.11.13]
- GRB2 (121473934): growth factor receptor-bound protein 2 [K04364]
- FGFR3 (121489705): fibroblast growth factor receptor 3 isoform X1 [K05094; EC 2.7.10.1]
- RPS6KA5 (121493358): ribosomal protein S6 kinase alpha-5 isoform X1 [K04445; EC 2.7.11.1]
- TP53 (121499929): cellular tumor antigen p53 [K04451]
- MDM2 (121491185): E3 ubiquitin-protein ligase Mdm2 isoform X1 [K06643; EC 2.3.2.27]
- MDM4 (121501729): protein Mdm4 isoform X1 [K10127]
- PDGFRA (121472891): platelet-derived growth factor receptor alpha isoform X1 [K04363; EC 2.7.10.1]
- PLCG1 (121477887): 1-phosphatidylinositol 4,5-bisphosphate phosphodiesterase gamma-1 isoform X1 [K01116; EC 3.1.4.11]
- PLCG2 (121500177): 1-phosphatidylinositol 4,5-bisphosphate phosphodiesterase gamma-2 [K05859; EC 3.1.4.11]
- RAF1 (121494281): RAF proto-oncogene serine/threonine-protein kinase isoform X1 [K04366; EC 2.7.11.1]
- MAP2K1 (121484067): dual specificity mitogen-activated protein kinase kinase 1 isoform X1 [K04368; EC 2.7.12.2]
- MAP2K2 (121495470): dual specificity mitogen-activated protein kinase kinase 2 [K04369; EC 2.7.12.2]
- SOS1 (121491936): son of sevenless homolog 1 isoform X1 [K03099]
- SOS2 (121493142): son of sevenless homolog 2 isoform X1 [K03099]
- SHC1 (121485053): SHC-transforming protein 1 [K06279]
- PDGFA (121487555): platelet-derived growth factor subunit A isoform X1 [K04359]
- SHC4 (121485135): SHC-transforming protein 4 [K17449]
- PDGFB (121491690): platelet-derived growth factor subunit B isoform X1 [K17386]
- PDGFRB (121486777): platelet-derived growth factor receptor beta isoform X1 [K05089; EC 2.7.10.1]
- 121495863: cyclin-dependent kinase inhibitor 2A-like isoform X1 [K06621]
- E2F1 (121478071): transcription factor E2F1 [K17454]
- E2F2 (121496531): transcription factor E2F2 isoform X1 [K09389]
- BCL2L11 (121491466): bcl-2-like protein 11 isoform X1 [K16341]
- MARCKS (121471758): myristoylated alanine-rich C-kinase substrate [K12561]
- BMPR2 (121480503): bone morphogenetic protein receptor type-2 isoform X1 [K04671; EC 2.7.11.30]
- 121474770: LOW QUALITY PROTEIN: histone deacetylase 1-like [K06067; EC 3.5.1.98]
- HDAC1 (121497459): histone deacetylase 1 [K06067; EC 3.5.1.98]
- HDAC2 (121491330): histone deacetylase 2 [K06067; EC 3.5.1.98]
- EZH2 (121489952): histone-lysine N-methyltransferase EZH2 isoform X1 [K11430; EC 2.1.1.356]
- GLS (121480640): glutaminase kidney isoform, mitochondrial isoform X1 [K01425; EC 3.5.1.2]
- GLS2 (121491269): glutaminase liver isoform, mitochondrial [K01425; EC 3.5.1.2]
- SIRT1 (121487787): NAD-dependent protein deacetylase sirtuin-1 isoform X1 [K11411; EC 2.3.1.286]
- WNT3 (121474007): proto-oncogene Wnt-3 [K00312]
- WNT3A (121474467): protein Wnt-3a [K00312]
- CDCA5 (121471737): sororin [K17390]
- KIF23 (121479627): kinesin-like protein KIF23 isoform X1 [K17387]
- ROCK1 (121488157): rho-associated protein kinase 1 isoform X1 [K04514; EC 2.7.11.39]
- PRKCE (121490590): protein kinase C epsilon type isoform X1 [K18050; EC 2.7.11.13]
- SLC45A3 (121471843): solute carrier family 45 member 3 [K15379]
- VIM (121497566): vimentin [K07606]

The pathway described above: MicroRNAs in cancer - Vulpes lagopus (Arctic fox)
KEGG pathway vlg05206
Class: Human Diseases > Cancer: overview

MicroRNA (miRNA) is a cluster of small non-encoding RNA molecules of 21 - 23 nucleotides in length, which controls gene expression post-transcriptionally either via the degradation of target mRNAs or the inhibition of protein translation. Using high-throughput profiling, dysregulation of miRNAs has been widely observed in different stages of cancer. The upregulation (overexpression) of specific miRNAs could lead to the repression of tumor suppressor gene expression, and conversely the downregulation of specific miRNAs could result in an increase of oncogene expression; both these situations induce subsequent malignant effects on cell proliferation, differentiation, and apoptosis that lead to tumor growth and progress. The miRNA signatures of cancer observed in various studies differ significantly. These inconsistencies occur due to the differences in the study populations and methodologies used. This pathway map shows the summarized results from various studies in 9 cancers, each of which is presented in a review article.

## Related pathways
- Colorectal cancer; Glioma; Prostate cancer; Bladder cancer; Small cell lung cancer; Non-small cell lung cancer
